Organism: Methylobacillus rhizosphaerae. Proteins placed by automatic annotation (unreviewed entries).

Member: thymidylate synthase (EC 2.1.1.45). Genes: thyA (SAMN05192560_0905, A0A238YY41)
  dUMP + (6R)-5,10-methylene-5,6,7,8-tetrahydrofolate = 7,8-dihydrofolate + dTMP [RHEA:12104]

Pathway: dTTP biosynthesis (pyrimidine metabolism) in Methylobacillus rhizosphaerae.
